MapMan bin: Vesicle trafficking > vesicle target membrane fusion > SNARE membrane fusion complexes > Qb-type SNARE components > GOS-group component *(GOS11/12)
Species: Solanum tuberosum
Database: MapMan bin assignment (Mercator4 v7, UniTato)
Identifier: 22.8.1.2.3
Parent bin: Vesicle trafficking > vesicle target membrane fusion > SNARE membrane fusion complexes > Qb-type SNARE components

Genes assigned to this bin (2):
- Soltu.DM.01G031670
- Soltu.DM.06G019640
